L-histidine degradation into L-glutamate in Actinomadura verrucosospora

Class: Amino-acid degradation. Proteins placed by automatic annotation (unreviewed entries).

Sub-pathway: N-formimidoyl-L-glutamate from L-histidine
Step 1 of 3: histidine ammonia-lyase (EC 4.3.1.3). Genes: ACTIVE_7506 (A0A7D3VXL0)
  L-histidine = trans-urocanate + NH4(+) [RHEA:21232]
Step 2 of 3: urocanate hydratase (EC 4.2.1.49). Genes: hutU (ACTIVE_7507, A0A7D3W112)
  4-imidazolone-5-propanoate = trans-urocanate + H2O [RHEA:13101]
Step 3 of 3: imidazolonepropionase (EC 3.5.2.7). Genes: hutI (ACTIVE_7510, A0A7D3ZJY0)
  4-imidazolone-5-propanoate + H2O = N-formimidoyl-L-glutamate [RHEA:23660]
